Glyoxylate cycle in Lentzea aerocolonigenes

Class: Carbohydrate metabolism. Proteins placed by automatic annotation (unreviewed entries).

Sub-pathway: (S)-malate from isocitrate
Step 2 of 2: malate synthase (EC 2.3.3.9). Genes: UK23_07135 (A0A0F0H6X2)
  glyoxylate + acetyl-CoA + H2O = (S)-malate + CoA + H(+) [RHEA:18181]
